One subsystem of EMBL GEMs Zunongwangia profunda SM A87 SMA 87, a genome-scale metabolic model of Zunongwangia profunda SM A87 SMA 87: 15 reactions and 15 genes.
The model file names no subsystems; reactions are grouped by the subsystem or pathway that their identifiers have in BiGG, VMH, KEGG or MetaCyc, so a group may be only a fragment of its pathway.

- Allantoate + H2O ⇌ (-)-Ureidoglycolate + Urea in the cytosol. Allantoate amidinohydrolase  reversible (EC 3.5.3.4), no gene assigned.
- ATP + Alpha-D-Ribose 5-phosphate ⇌ AMP + H+ + 5-Phospho-alpha-D-ribose 1-diphosphate in the cytosol. Phosphoribosylpyrophosphate synthetase (EC 2.7.6.1), encoded by WP_013069959.1 or WP_013072816.1.
- ATP + 5-Phospho-alpha-D-ribose 1-diphosphate → Diphosphate + 1-(5-Phosphoribosyl)-ATP in the cytosol. ATP phosphoribosyltransferase (EC 2.4.2.17), encoded by WP_013071804.1.
- H2O + 1-(5-Phosphoribosyl)-ATP → H+ + Diphosphate + 1-(5-Phosphoribosyl)-AMP in the cytosol. Phosphoribosyl-ATP pyrophosphatase (EC 3.6.1.31), encoded by WP_013071429.1 or WP_013071810.1.
- H2O + 1-(5-Phosphoribosyl)-AMP → 1-(5-Phosphoribosyl)-5-[(5-phosphoribosylamino)methylideneamino]imidazole-4-carboxamide in the cytosol. Phosphoribosyl-AMP cyclohydrolase (EC 3.5.4.19), encoded by WP_013071429.1 or WP_013071810.1.
- 1-(5-Phosphoribosyl)-5-[(5-phosphoribosylamino)methylideneamino]imidazole-4-carboxamide ⇌ 5-[(5-phospho-1-deoxyribulos-1-ylamino)methylideneamino]-1-(5-phosphoribosyl)imidazole-4-carboxamide in the cytosol. 1-(5-phosphoribosyl)-5-[(5-phosphoribosylamino)methylideneamino)imidazole-4-carboxamide isomerase (EC 5.3.1.16), encoded by WP_013071815.1.
- L-Glutamine + 5-[(5-phospho-1-deoxyribulos-1-ylamino)methylideneamino]-1-(5-phosphoribosyl)imidazole-4-carboxamide → 5-Amino-1-(5-Phospho-D-ribosyl)imidazole-4-carboxamide + D-erythro-1-(Imidazol-4-yl)glycerol 3-phosphate + L-Glutamate + H+ in the cytosol. Imidazole-glycerol-3-phosphate synthase (EC 4.1.3.-), encoded by WP_013071428.1.
- D-erythro-1-(Imidazol-4-yl)glycerol 3-phosphate → H2O + 3-(Imidazol-4-yl)-2-oxopropyl phosphate in the cytosol. Imidazoleglycerol-phosphate dehydratase (EC 4.2.1.19), encoded by WP_013071812.1.
- L-Glutamate + 3-(Imidazol-4-yl)-2-oxopropyl phosphate → 2-Oxoglutarate + L-Histidinol phosphate in the cytosol. Histidinol-phosphate transaminase (EC 2.6.1.9), encoded by WP_013071811.1 or WP_013072046.1.
- H2O + L-Histidinol phosphate → L-Histidinol + Phosphate in the cytosol. Histidinol-phosphatase (EC 3.1.3.15), encoded by WP_013071812.1.
- H2O + L-Histidinol + 2 Nicotinamide adenine dinucleotide → 3 H+ + L-Histidine + 2 Nicotinamide adenine dinucleotide - reduced in the cytosol. Histidinol dehydrogenase (EC 1.1.1.23), encoded by WP_013071810.1.
- L-Histidine → Ammonium + Urocanate in the cytosol. Histidase r (EC 4.3.1.3), encoded by WP_013072010.1.
- H2O + Urocanate → 4-Imidazolone-5-propanoate in the cytosol. Urocanase (EC 4.2.1.49), encoded by WP_013070295.1.
- H2O + 4-Imidazolone-5-propanoate → H+ + N-Formimidoyl-L-glutamate in the cytosol. Imidazolonepropionase (EC 3.5.2.7), encoded by WP_013071132.1.
- H+ + H2O + N-Formimidoyl-L-glutamate → L-Glutamate + Formamide in the cytosol. Formimidoylglutamase (EC 3.5.3.8), encoded by WP_013071131.1 or WP_013073532.1.

Genes: WP_013071804.1, WP_013071131.1, WP_013073532.1, WP_013072010.1, WP_013071810.1, WP_013071812.1, WP_013071811.1, WP_013072046.1, WP_013071428.1, WP_013071132.1, WP_013071429.1, WP_013071815.1, WP_013069959.1, WP_013072816.1, WP_013070295.1

Subsystem: Histidine metabolism